A KEGG organism pathway
Organism: Zalophus californianus (California sea lion) (Eukaryotes > Animals > Mammals > Carnivora)
Projected from a reference pathway through KEGG orthologs, so not all of it need apply to this organism.

Genes
- AMPD3 (113913890): AMP deaminase 3 isoform X1 [K01490; EC 3.5.4.6]
- AMPD2 (113930611): AMP deaminase 2 isoform X1 [K01490; EC 3.5.4.6]
- AMPD1 (113937824): LOW QUALITY PROTEIN: AMP deaminase 1 [K01490; EC 3.5.4.6]
- ATP1A1 (113926396): sodium/potassium-transporting ATPase subunit alpha-1 isoform X1 [K01539; EC 7.2.2.13]
- ATP1A2 (113933054): sodium/potassium-transporting ATPase subunit alpha-2 [K01539; EC 7.2.2.13]
- 113933076: sodium/potassium-transporting ATPase subunit alpha-4 isoform X1 [K01539; EC 7.2.2.13]
- ATP1A3 (113936608): sodium/potassium-transporting ATPase subunit alpha-3 isoform X1 [K01539; EC 7.2.2.13]
- ATP1B2 (113908284): sodium/potassium-transporting ATPase subunit beta [K01540]
- ATP1B3 (113918036): sodium/potassium-transporting ATPase subunit beta [K01540]
- ATP1B4 (113931250): sodium/potassium-transporting ATPase subunit beta [K01540]
- ATP1B1 (113931936): sodium/potassium-transporting ATPase subunit beta [K01540]
- ENO3 (113907924): beta-enolase [K01689; EC 4.2.1.11]
- 113917290: alpha-enolase-like [K01689; EC 4.2.1.11]
- ENO2 (113922753): gamma-enolase [K01689; EC 4.2.1.11]
- ENO1 (113933678): alpha-enolase [K01689; EC 4.2.1.11]
- 118356047: alpha-enolase-like [K01689; EC 4.2.1.11]
- FMN2 (113931738): formin 2 [K02184]
- DAAM1 (113909483): dishevelled associated activator of morphogenesis [K04512]
- DAAM2 (113926460): dishevelled associated activator of morphogenesis [K04512]
- COMP (113917133): thrombospondin 2/3/4/5 [K04659]
- THBS2 (113927548): thrombospondin-2 [K04659]
- THBS4 (113929897): thrombospondin-4 isoform X1 [K04659]
- THBS3 (113932448): thrombospondin-3 isoform X1 [K04659]
- DCN (113922615): decorin [K04660]
- LAMA1 (113913157): laminin subunit alpha-1 [K05637]
- LAMA2 (113927036): laminin subunit alpha-2 isoform X1 [K05637]
- ACTB (113932833): actin, cytoplasmic 1 [K05692]
- ACTG1 (113939792): actin, cytoplasmic 2 [K05692]
- VCL (113923343): vinculin [K05700]
- FN1 (113919318): fibronectin isoform X1 [K05717]
- ITGB1 (113921510): integrin beta-1 isoform X1 [K05719]
- MYL1 (113919325): myosin light chain 1 [K05738]
- DIAPH1 (113929434): diaphanous 1 [K05740]
- DIAPH2 (113930282): diaphanous 2 [K05741]
- DIAPH3 (113920931): diaphanous 3 [K05745]
- TNNC1 (113917015): troponin C, slow skeletal and cardiac muscles [K05865]
- SPTAN1 (113935122): spectrin alpha chain, non-erythrocytic 1 isoform X1 [K06114]
- SPTBN5 (113910550): spectrin beta, non-erythrocytic 1/4/5 [K06115]
- SPTBN4 (113936124): spectrin beta, non-erythrocytic 1/4/5 [K06115]
- SPTBN1 (113937617): spectrin beta, non-erythrocytic 1/4/5 [K06115]
- COL1A1 (113907859): LOW QUALITY PROTEIN: collagen alpha-1(I) chain [K06236]
- COL1A2 (113910930): collagen alpha-2(I) chain [K06236]
- COL4A4 (113919931): collagen alpha-4(IV) chain isoform X1 [K06237]
- COL4A3 (113919967): collagen alpha-3(IV) chain isoform X1 [K06237]
- COL4A1 (113920081): LOW QUALITY PROTEIN: collagen alpha-1(IV) chain [K06237]
- COL4A2 (113920510): collagen alpha-2(IV) chain isoform X1 [K06237]
- COL4A6 (113931429): collagen alpha-6(IV) chain isoform X1 [K06237]
- COL4A5 (113931430): collagen alpha-5(IV) chain isoform X1 [K06237]
- COL6A6 (113915998): collagen alpha-6(VI) chain [K06238]
- 113916178: collagen type VI alpha [K06238]
- COL6A5 (113917132): LOW QUALITY PROTEIN: collagen alpha-5(VI) chain [K06238]
- COL6A2 (113917982): collagen alpha-2(VI) chain isoform X1 [K06238]
- COL6A1 (113918374): collagen alpha-1(VI) chain [K06238]
- COL6A3 (113919296): collagen alpha-3(VI) chain isoform X1 [K06238]
- AGRN (113937898): agrin [K06254]
- HSPG2 (113928887): basement membrane-specific heparan sulfate proteoglycan core protein [K06255]
- SDC1 (113938595): syndecan 1 [K06257]
- DAG1 (113917357): dystroglycan 1 [K06265]
- TLN2 (113909612): talin [K06271]
- TLN1 (113934019): talin [K06271]
- ZYX (113911139): zyxin [K06273]
- ITGA2B (113908302): integrin alpha-IIb [K06476]
- ITGA1 (113929600): integrin alpha-1 isoform X1 [K06480]
- ITGA2 (113928431): integrin alpha-2 [K06481]
- ITGA3 (113908138): integrin alpha-3 [K06482]
- ITGA4 (113919813): integrin alpha-4 isoform X1 [K06483]
- ITGA5 (113921869): integrin alpha-5 [K06484]
- ITGA6 (113919387): integrin alpha-6 isoform X1 [K06485]
- ITGAV (113919409): integrin alpha-V isoform X1 [K06487]
- ITGB3 (113939702): integrin beta-3 [K06493]
- ITGB4 (113907934): integrin beta-4 isoform X1 [K06525]
- ITGA7 (113922712): integrin alpha-7 isoform X1 [K06583]
- ITGA8 (113922626): integrin alpha-8 isoform X1 [K06584]
- ITGA9 (113916548): LOW QUALITY PROTEIN: integrin alpha-9 [K06585]
- ITGA10 (113914533): integrin alpha-10 isoform X1 [K06586]
- ITGA11 (113909595): integrin alpha-11 [K06587]
- ITGB5 (113916679): LOW QUALITY PROTEIN: integrin beta-5 [K06588]
- ITGB6 (113920658): integrin beta-6 isoform X1 [K06589]
- ITGB7 (113922348): integrin beta-7 isoform X1 [K06590]
- ITGB8 (113911235): integrin beta-8 isoform X1 [K06591]
- VCAN (113929248): versican core protein [K06793]
- FBN1 (113909044): fibrillin 1 [K06825]
- NID2 (113909042): nidogen (entactin) [K06826]
- NID1 (113923174): nidogen (entactin) [K06826]
- DSG2 (113912909): desmoglein 2 [K07597]
- DSC2 (113913078): desmocollin 2 [K07601]
- VIM (113921882): vimentin [K07606]
- 113922739: vimentin [K07606]
- DES (113919650): desmin [K07610]
- LMNB2 (113916366): lamin-B2 isoform X1 [K07611]
- LMNB1 (113929651): lamin-B1 [K07611]
- BGN (113930679): biglycan [K08118]
- COL9A2 (113916395): collagen alpha-2(IX) chain isoform X1 [K08131]
- COL9A1 (113927071): collagen alpha-1(IX) chain [K08131]
- COL9A3 (113937768): collagen alpha-3(IX) chain isoform X1 [K08131]
- CAPN3 (113910306): calpain-3 isoform X1 [K08573; EC 3.4.22.54]
- ANK2 (113924058): ankyrin-2 [K09255]
- ANK3 (113923392): ankyrin-3 [K09259]
- 113925838: tropomyosin 3 [K09290]
- TPM3 (113931949): tropomyosin 3 [K09290]
- CSRP3 (113914937): cysteine and glycine-rich protein [K09377]
- CSRP2 (113921579): cysteine and glycine-rich protein [K09377]
- CSRP1 (113932217): cysteine and glycine-rich protein [K09377]
- MYL2 (113912842): myosin regulatory light chain 2, ventricular/cardiac muscle isoform [K10351]
- MYH9 (113921425): myosin-9 [K10352]
- MYH11 (113933693): myosin-11 isoform X1 [K10352]
- MYH14 (113935364): myosin-14 isoform X1 [K10352]
- MYH10 (113939496): myosin-10 isoform X1 [K10352]
- ACTA1 (113923883): actin, alpha skeletal muscle [K10354]
- CAPZA2 (113911278): F-actin-capping protein subunit alpha [K10364]
- 113913751: F-actin-capping protein subunit alpha [K10364]
- CAPZA3 (113922174): F-actin-capping protein subunit alpha [K10364]
- CAPZA1 (113923930): F-actin-capping protein subunit alpha [K10364]
- 113929360: F-actin-capping protein subunit alpha [K10364]
- CAPZB (113934394): F-actin-capping protein subunit beta [K10365]
- DMD (113930658): dystrophin [K10366]
- TMOD2 (113908703): tropomodulin [K10370]
- TMOD3 (113909947): tropomodulin [K10370]
- TMOD4 (113933384): tropomodulin [K10370]
- TMOD1 (113934013): tropomodulin [K10370]
- TNNI1 (113931818): troponin I, slow skeletal muscle [K10371]
- TNNT1 (113935869): troponin T, slow skeletal muscle [K10372]
- TPM1 (113908868): tropomyosin 1 [K10373]
- TPM2 (113934028): tropomyosin 2 [K10374]
- TPM4 (113916640): tropomyosin 4 [K10375]
- DSP (113926679): desmoplakin [K10381]
- PLEC (113931461): plectin [K10388]
- TRIM54 (113938251): tripartite motif-containing protein 54 [K10653]
- TRIM55 (113934780): tripartite motif-containing protein 55 isoform X1 [K10654]
- TRIM63 (113916414): E3 ubiquitin-protein ligase TRIM63 isoform X1 [K10655; EC 2.3.2.27]
- TNNC2 (113937028): troponin C, skeletal muscle [K12042]
- TNNI2 (113914814): troponin I, fast skeletal muscle [K12043]
- 113932955: troponin T, cardiac muscle [K12045]
- TNNT3 (113914167): troponin T, fast skeletal muscle [K12046]
- ACTC1 (113910477): actin, alpha cardiac muscle [K12314]
- ACTG2 (113937984): actin, gamma-enteric smooth muscle [K12315]
- MYBPC1 (113922420): myosin-binding protein C, slow-type [K12557]
- MYBPC2 (113935365): myosin-binding protein C, fast-type [K12558]
- SGCD (113929626): delta-sarcoglycan [K12563]
- SGCG (113920772): gamma-sarcoglycan [K12564]
- SGCA (113939713): alpha-sarcoglycan [K12565]
- SGCB (113925049): beta-sarcoglycan [K12566]
- TTN (113920341): LOW QUALITY PROTEIN: titin [K12567; EC 2.7.11.1]
- MYBPC3 (113915256): myosin-binding protein C, cardiac-type [K12568]
- EMD (113930755): emerin [K12569]
- LMNA (113932174): lamin [K12641]
- PKP2 (113922466): plakophilin 2 [K12642]
- MYL3 (113917801): myosin light chain 3 [K12749]
- MYL4 (113939318): myosin light chain 4 [K12750]
- MYL5 (113924718): myosin regulatory light chain 5 [K12753]
- MYL7 (113911387): myosin regulatory light chain 7 [K12754]
- MYL9 (113937046): myosin regulatory light polypeptide 9 [K12755]
- MYL11 (113932339): fast skeletal myosin light chain 2 [K12758]
- ELN (113933079): elastin [K14211]
- FHL1 (113930701): four and a half LIM domains protein 1 [K14365]
- FHL2 (113937497): four and a half LIM domains protein 2 [K14380]
- SDC3 (113936041): syndecan 3 [K16337]
- SDC4 (113937491): syndecan 4 [K16338]
- THBS1 (113908849): thrombospondin-1 [K16857]
- FBLN2 (113918326): fibulin 1/2 [K17307]
- FBLN1 (113922186): fibulin 1/2 [K17307]
- OBSCN (113938919): obscurin [K17531; EC 2.7.11.1]
- 113909648: myosin heavy chain 6/7 [K17751]
- NEB (113919733): nebulin [K18267]
- SYNE1 (113926999): nesprin-1 [K19326]
- SYNE2 (113910467): nesprin-2 [K19346]
- SUN2 (113921976): SUN domain-containing protein 1/2 [K19347]
- SUN1 (113931942): SUN domain-containing protein 1/2 [K19347]
- LBR (113932995): delta(14)-sterol reductase LBR [K19532; EC 1.3.1.70]
- COL3A1 (113920173): collagen type III alpha [K19720]
- COL11A1 (113909867): collagen type V/XI/XXIV/XXVII, alpha [K19721]
- COL5A3 (113918113): collagen type V/XI/XXIV/XXVII, alpha [K19721]
- COL5A2 (113920254): collagen type V/XI/XXIV/XXVII, alpha [K19721]
- COL11A2 (113927610): collagen type V/XI/XXIV/XXVII, alpha [K19721]
- COL27A1 (113934164): collagen type V/XI/XXIV/XXVII, alpha [K19721]
- COL5A1 (113934195): collagen type V/XI/XXIV/XXVII, alpha [K19721]
- COL24A1 (113934380): collagen type V/XI/XXIV/XXVII, alpha [K19721]
- LDB3 (113918264): PDZ and LIM domain protein 5/6/7 [K19867]
- PDLIM5 (113924169): PDZ and LIM domain protein 5/6/7 [K19867]
- PDLIM7 (113929756): PDZ and LIM domain protein 5/6/7 [K19867]
- MYOT (113929775): myotilin [K19875]
- TCAP (113939469): telethonin [K19879]
- ACTN3 (113914394): actinin alpha 2/3 [K21073]
- ACTN2 (113922800): actinin alpha 2/3 [K21073]
- ANKRD1 (113923574): ankyrin repeat domain-containing protein 1 [K21433]
- ANKRD2 (113919106): ankyrin repeat domain-containing protein 2 [K21434]
- ANKRD23 (113937961): ankyrin repeat domain-containing protein 23 [K21438]
- SYNE3 (113908721): nesprin-3 [K21761]
- MYPN (113918389): myopalladin [K22028]
- LMOD2 (113911978): leiomodin [K22030]
- LMOD3 (113916944): leiomodin [K22030]
- LMOD1 (113931757): leiomodin [K22030]
- SSPN (113921924): sarcospan [K22194]
- FBN3 (113916119): fibrillin 2/3 [K23342]
- FBN2 (113929661): fibrillin 2/3 [K23342]
- PDLIM1 (113919583): PDZ and LIM domain protein 1/2/3/4 [K23353]
- PDLIM2 (113924680): PDZ and LIM domain protein 1/2/3/4 [K23353]
- PDLIM3 (113924734): PDZ and LIM domain protein 1/2/3/4 [K23353]
- PDLIM4 (113929093): PDZ and LIM domain protein 1/2/3/4 [K23353]
- SPTBN2 (113914909): spectrin beta, non-erythrocytic 2 [K23932]
- FMNL2 (113919668): formic-like protein [K23957]
- FMNL3 (113921450): formic-like protein [K23957]
- FMNL1 (113939263): formic-like protein [K23957]
- INF2 (113909119): inverted formin-2 [K23958]
- SNTA1 (113938610): alpha-syntrophin [K24063]
- SNTB1 (113933609): beta-syntrophin [K24064]
- SNTB2 (113935984): beta-syntrophin [K24064]
- SYNPO2 (113924218): synaptopodin-2 [K24066]
- FHL3 (113916781): four and a half LIM domains protein 3 [K24414]
- NRAP (113921442): nebulin-related-anchoring protein [K24421]
- MYBPHL (113926429): myosin-binding protein H [K24494]
- MYBPH (113932306): myosin-binding protein H [K24494]
- MYOM3 (113911191): myomesin [K24495]
- MYOM1 (113912549): myomesin [K24495]
- MYOM2 (113925770): myomesin [K24495]
- NEBL (113922632): nebulette [K25865]
- DTNA (113912589): dystrobrevin alpha [K26998]
- SGCE (113911047): epsilon-sarcoglycan [K27061]
- SGCZ (113925924): zeta-sarcoglycan [K27062]
- XIRP1 (113916298): xin actin-binding repeat-containing protein [K27381]
- XIRP2 (113920799): xin actin-binding repeat-containing protein [K27381]
- CKM (113935413): creatine kinase M-type [K27382; EC 2.7.3.2]
- FLNC (113911761): filamin-C [K27393]
- TMEM43 (113916166): transmembrane protein 43 [K27488]

This pathway is Cytoskeleton in muscle cells - Zalophus californianus (California sea lion).
KEGG pathway zca04820
Class: Cellular Processes > Cell motility
